Organism: Allium sativum
Source: MapMan bin assignment (PLAZA 5.0)

Genes assigned to this bin (17):
Asa0G01302, Asa0G01303, Asa0G01304, Asa0G03502, Asa3G00908, Asa3G00909, Asa4G04970, Asa6G00334, Asa6G03349, Asa6G03790, Asa7G00101, Asa7G01248, Asa7G01249, Asa7G05176, Asa8G01623, Asa8G01625, Asa8G01654

MapMan bin: Lipid metabolism > glycerolipid biosynthesis > phosphatidate > diacylglycerol kinase
Identifier: 5.2.1.4
Parent bin: Lipid metabolism > glycerolipid biosynthesis > phosphatidate
